Organism: Zophobihabitans entericus. Proteins placed by automatic annotation (unreviewed entries).

Other members. Genes: lspA (IPMB12_11255, A0A6G9IET9)

Pathway: lipoprotein biosynthesis (signal peptide cleavage) (protein modification) in Zophobihabitans entericus.
